# One carbon pool by folate - Lactococcus taiwanensis
KEGG pathway lti00670
Organism: Lactococcus taiwanensis (Prokaryotes > Bacteria > Bacilli > Lactococcus)
Genes are placed on KEGG's reference pathway by orthology. The organism may not use every step.
Class: Metabolism > Metabolism of cofactors and vitamins

C1-unit interconversion, prokaryotes (module M00140, complete in this genome):
1) Tetrahydrofolate <=> 5,10-Methylenetetrahydrofolate. 5,10-Methylenetetrahydrofolate + Glycine + H2O <=> Tetrahydrofolate + L-Serine (R00945, EC 2.1.2.1). Catalysed by glycine hydroxymethyltransferase: JW886_03515.
2) 5,10-Methylenetetrahydrofolate <=> 5,10-Methenyltetrahydrofolate. 5,10-Methylenetetrahydrofolate + NADP+ <=> 5,10-Methenyltetrahydrofolate + NADPH (R01220, EC 1.5.1.5). Catalysed by methylenetetrahydrofolate dehydrogenase (NADP+) / methenyltetrahydrofolate cyclohydrolase: JW886_04600.
3) 5,10-Methenyltetrahydrofolate <=> 10-Formyltetrahydrofolate. 5,10-Methenyltetrahydrofolate + H2O <=> 10-Formyltetrahydrofolate + H+ (R01655, EC 3.5.4.9). Catalysed by methylenetetrahydrofolate dehydrogenase (NADP+) / methenyltetrahydrofolate cyclohydrolase: JW886_04600.
4) 10-Formyltetrahydrofolate <=> Tetrahydrofolate. Tetrahydrofolate + Formate + ATP <=> ADP + Orthophosphate + 10-Formyltetrahydrofolate (R00943, EC 6.3.4.3). Catalysed by formate--tetrahydrofolate ligase: JW886_04915.

Further reactions:
L-Methionine => S-Adenosyl-L-methionine. Orthophosphate + Diphosphate + S-Adenosyl-L-methionine <=> ATP + L-Methionine + H2O (R00177, EC 2.5.1.6). Catalysed by S-adenosylmethionine synthetase: JW886_08950.
5,10-Methylenetetrahydrofolate <=> Dihydrofolate. dUMP + 5,10-Methylenetetrahydrofolate <=> Dihydrofolate + dTMP (R02101, EC 2.1.1.45). Catalysed by thymidylate synthase: JW886_07010.
Dihydrofolate <=> Tetrahydrofolate. Tetrahydrofolate + NAD+ <=> Dihydrofolate + NADH + H+ (R00936, EC 1.5.1.3). Catalysed by dihydrofolate reductase: JW886_05630.
Dihydrofolate <=> Tetrahydrofolate. Tetrahydrofolate + NADP+ <=> Dihydrofolate + NADPH + H+ (R00939, EC 1.5.1.3). Catalysed by dihydrofolate reductase: JW886_05630.
Folinic acid => 5,10-Methenyltetrahydrofolate. ATP + Folinic acid + H+ <=> ADP + Orthophosphate + 5,10-Methenyltetrahydrofolate (R02301, EC 6.3.3.2). Catalysed by 5-formyltetrahydrofolate cyclo-ligase: JW886_01820.
5,10-Methenyltetrahydrofolate => Tetrahydrofolate. 5'-Phosphoribosylglycinamide + 5,10-Methenyltetrahydrofolate + H2O <=> 5'-Phosphoribosyl-N-formylglycinamide + Tetrahydrofolate (R04326, EC 2.1.2.2). Catalysed by phosphoribosylglycinamide formyltransferase 1: purN (JW886_06895).
10-Formyltetrahydrofolate <=> Tetrahydrofolate. 10-Formyltetrahydrofolate + 5'-Phosphoribosylglycinamide <=> Tetrahydrofolate + 5'-Phosphoribosyl-N-formylglycinamide (R04325, EC 2.1.2.2). Catalysed by phosphoribosylglycinamide formyltransferase 1: purN.
10-Formyltetrahydrofolate <=> Tetrahydrofolate. 10-Formyltetrahydrofolate + 1-(5'-Phosphoribosyl)-5-amino-4-imidazolecarboxamide <=> Tetrahydrofolate + 1-(5'-Phosphoribosyl)-5-formamido-4-imidazolecarboxamide (R04560, EC 2.1.2.3). Catalysed by phosphoribosylaminoimidazolecarboxamide formyltransferase / IMP cyclohydrolase: purH (JW886_06880).
Folate => Tetrahydrofolate. Tetrahydrofolate + 2 NAD+ <=> Folate + 2 NADH + 2 H+ (R00937, EC 1.5.1.3). Catalysed by dihydrofolate reductase: JW886_05630.
Folate => Tetrahydrofolate. Tetrahydrofolate + 2 NADP+ <=> Folate + 2 NADPH + 2 H+ (R00940, EC 1.5.1.3). Catalysed by dihydrofolate reductase: JW886_05630.
Folate <=> Dihydrofolate. Dihydrofolate + NAD+ <=> Folate + NADH + H+ (R02235, EC 1.5.1.3). Catalysed by dihydrofolate reductase: JW886_05630.
Folate <=> Dihydrofolate. Dihydrofolate + NADP+ <=> Folate + NADPH + H+ (R02236, EC 1.5.1.3). Catalysed by dihydrofolate reductase: JW886_05630.

Other genes on the map:
lpdA (JW886_01235): dihydrolipoyl dehydrogenase [K00382; EC 1.8.1.4]

Modules complete in this genome:
Tetrahydrofolate biosynthesis, GTP => THF (M00126)
C1-unit interconversion, prokaryotes (M00140)
